One subsystem of EMBL GEMs Pimelobacter simplex VKM Ac 2033D, a genome-scale metabolic model of Pimelobacter simplex VKM Ac 2033D: 136 reactions and 93 genes.
The model file names no subsystems; reactions are grouped by the subsystem or pathway that their identifiers have in BiGG, VMH, KEGG or MetaCyc, so a group may be only a fragment of its pathway.

reaction | equation | compartment | EC | gene rule | PMID
1,2 diacylglycerol transport via flipping (periplasm to cytoplasm, n-C12:0) | 1,2-Diacyl-sn-glycerol (didodecanoyl, n-C12:0) [periplasm] → 1,2-Diacyl-sn-glycerol (didodecanoyl, n-C12:0) [cytosol] | several | - | - | -
1,2 diacylglycerol transport via flipping (periplasm to cytoplasm, n-C14:0) | 1,2-Diacyl-sn-glycerol (ditetradecanoyl, n-C14:0) [periplasm] → 1,2-Diacyl-sn-glycerol (ditetradecanoyl, n-C14:0) [cytosol] | several | - | - | -
1,2 diacylglycerol transport via flipping (periplasm to cytoplasm, n-C14:1) | 1,2-Diacyl-sn-glycerol (ditetradec-7-enoyl, n-C14:1) [periplasm] → 1,2-Diacyl-sn-glycerol (ditetradec-7-enoyl, n-C14:1) [cytosol] | several | - | - | -
1,2 diacylglycerol transport via flipping (periplasm to cytoplasm, n-C16:0) | 1,2-Diacyl-sn-glycerol (dihexadecanoyl, n-C16:0) [periplasm] → 1,2-Diacyl-sn-glycerol (dihexadecanoyl, n-C16:0) [cytosol] | several | - | - | -
1,2 diacylglycerol transport via flipping (periplasm to cytoplasm, n-C16:1) | 1,2-Diacyl-sn-glycerol (dihexadec-9-enoyl, n-C16:1) [periplasm] → 1,2-Diacyl-sn-glycerol (dihexadec-9-enoyl, n-C16:1) [cytosol] | several | - | - | -
1,2 diacylglycerol transport via flipping (periplasm to cytoplasm, n-C18:1) | 1,2-Diacyl-sn-glycerol (dioctadec-11-enoyl, n-C18:1) [periplasm] → 1,2-Diacyl-sn-glycerol (dioctadec-11-enoyl, n-C18:1) [cytosol] | several | - | - | -
2-Acyl-sn-glycero-3-phosphatidate (n-C12:0) transporter via facilitated diffusion (periplasm) | 2-dodecanoyl-sn-glycerol 3-phosphate [periplasm] → 2-dodecanoyl-sn-glycerol 3-phosphate [cytosol] | several | - | - | -
2-Acyl-sn-glycero-3-phosphatidate (n-C14:0) transporter via facilitated diffusion (periplasm) | 2-tetradecanoyl-sn-glycerol 3-phosphate [periplasm] → 2-tetradecanoyl-sn-glycerol 3-phosphate [cytosol] | several | - | - | -
2-Acyl-sn-glycero-3-phosphatidate (n-C14:1) transporter via facilitated diffusion (periplasm) | 2-tetradec-7-enoyl-sn-glycerol 3-phosphate [periplasm] → 2-tetradec-7-enoyl-sn-glycerol 3-phosphate [cytosol] | several | - | - | -
2-Acyl-sn-glycero-3-phosphatidate (n-C16:1) transporter via facilitated diffusion (periplasm) | 2-hexadec-9-enoyl-sn-glycerol 3-phosphate [periplasm] → 2-hexadec-9-enoyl-sn-glycerol 3-phosphate [cytosol] | several | - | - | -
2-Acyl-sn-glycero-3-phosphatidate (n-C18:1) transporter via facilitated diffusion (periplasm) | 2-octadec-11-enoyl-sn-glycerol 3-phosphate [periplasm] → 2-octadec-11-enoyl-sn-glycerol 3-phosphate [cytosol] | several | - | - | -
2-Acyl-sn-glycero-3-phosphoethanolamine (n-C12:0) transporter via facilitated diffusion (periplasm) | 2-Acyl-sn-glycero-3-phosphoethanolamine (n-C12:0) [periplasm] → 2-Acyl-sn-glycero-3-phosphoethanolamine (n-C12:0) [cytosol] | several | - | - | -
2-Acyl-sn-glycero-3-phosphoethanolamine (n-C14:0) transporter via facilitated diffusion (periplasm) | 2-Acyl-sn-glycero-3-phosphoethanolamine (n-C14:0) [periplasm] → 2-Acyl-sn-glycero-3-phosphoethanolamine (n-C14:0) [cytosol] | several | - | - | -
2-Acyl-sn-glycero-3-phosphoethanolamine (n-C14:1) transporter via facilitated diffusion (periplasm) | 2-Acyl-sn-glycero-3-phosphoethanolamine (n-C14:1) [periplasm] → 2-Acyl-sn-glycero-3-phosphoethanolamine (n-C14:1) [cytosol] | several | - | - | -
2-Acyl-sn-glycero-3-phosphoethanolamine (n-C16:0) transporter via facilitated diffusion (periplasm) | 2-Acyl-sn-glycero-3-phosphoethanolamine (n-C16:0) [periplasm] → 2-Acyl-sn-glycero-3-phosphoethanolamine (n-C16:0) [cytosol] | several | - | - | -
2-Acyl-sn-glycero-3-phosphoethanolamine (n-C16:1) transporter via facilitated diffusion (periplasm) | 2-Acyl-sn-glycero-3-phosphoethanolamine (n-C16:1) [periplasm] → 2-Acyl-sn-glycero-3-phosphoethanolamine (n-C16:1) [cytosol] | several | - | - | -
2-Acyl-sn-glycero-3-phosphoethanolamine (n-C18:0) transporter via facilitated diffusion (periplasm) | 2-Acyl-sn-glycero-3-phosphoethanolamine (n-C18:0) [periplasm] → 2-Acyl-sn-glycero-3-phosphoethanolamine (n-C18:0) [cytosol] | several | - | - | -
2-Acyl-sn-glycero-3-phosphoethanolamine (n-C18:1) transporter via facilitated diffusion (periplasm) | 2-Acyl-sn-glycero-3-phosphoethanolamine (n-C18:1) [periplasm] → 2-Acyl-sn-glycero-3-phosphoethanolamine (n-C18:1) [cytosol] | several | - | - | -
2-Acyl-sn-glycero-3-phosphoglycerol (n-C18:0) transporter via facilitated diffusion (periplasm) | 2-Acyl-sn-glycero-3-phosphoglycerol (n-C18:0) [periplasm] → 2-Acyl-sn-glycero-3-phosphoglycerol (n-C18:0) [cytosol] | several | - | - | -
H+/Isovalerate symport (periplasm) | H+ [periplasm] + 3-Methylbutanoic acid [periplasm] → H+ [cytosol] + 3-Methylbutanoic acid [cytosol] | several | - | KR76_RS01560 | -
Na+/Isovalerate symport (periplasm) | Sodium [periplasm] + 3-Methylbutanoic acid [periplasm] → Sodium [cytosol] + 3-Methylbutanoic acid [cytosol] | several | - | KR76_RS01560 | -
4 hydroxyphenylacetate transport in via proton symport periplasm | H+ [periplasm] + 4-Hydroxyphenylacetate [periplasm] → H+ [cytosol] + 4-Hydroxyphenylacetate [cytosol] | several | - | KR76_RS06075 or KR76_RS20065 | -
Acetaldehyde reversible transport (periplasm) | Acetaldehyde [periplasm] ⇌ Acetaldehyde [cytosol] | several | - | none (spontaneous) | -
Acetate reversible transport via proton symport (periplasm) | Acetate [periplasm] + H+ [periplasm] ⇌ Acetate [cytosol] + H+ [cytosol] | several | - | KR76_RS01560 | -
Na+/Acetate symport (periplasm) | Acetate [periplasm] + Sodium [periplasm] ⇌ Acetate [cytosol] + Sodium [cytosol] | several | - | KR76_RS01560 | -
Adenine transport via proton symport (reversible) (periplasm) | Adenine [periplasm] + H+ [periplasm] ⇌ Adenine [cytosol] + H+ [cytosol] | several | - | KR76_RS06255 | -
D-alanyl-D-alanine (DalaDala) transport via ABC system (periplasm) | ATP [cytosol] + H2O [cytosol] + D-Alanyl-D-alanine [periplasm] → ADP [cytosol] + D-Alanyl-D-alanine [cytosol] + H+ [cytosol] + Phosphate [cytosol] | several | - | (KR76_RS00930 and KR76_RS09615 and KR76_RS14775 and KR76_RS25295 and KR76_RS17985) or (KR76_RS00935 and WP_038678860.1 and KR76_RS25640 and KR76_RS25645 and KR76_RS26515) or (KR76_RS00935 and WP_038678860.1 and KR76_RS25645 and KR76_RS26515 and KR76_RS09420) or (KR76_RS09615 and KR76_RS14780 and KR76_RS14790 and KR76_RS14775 and KR76_RS25295) or (KR76_RS09615 and KR76_RS14780 and KR76_RS09610 and KR76_RS25295 and KR76_RS17985) or (KR76_RS09615 and KR76_RS14780 and KR76_RS14775 and KR76_RS25295 and KR76_RS17985) or (KR76_RS09615 and WP_038680194.1 and KR76_RS13175 and KR76_RS25295 and KR76_RS17985) or (KR76_RS09615 and WP_038680194.1 and KR76_RS14775 and KR76_RS25295 and KR76_RS17985) or (KR76_RS14780 and KR76_RS25300 and KR76_RS13175 and KR76_RS25295 and KR76_RS17985) | -
L-arabinose transport via proton antiport (periplasm) | L-Arabinose [cytosol] + H+ [periplasm] → H+ [cytosol] + L-Arabinose [periplasm] | several | - | KR76_RS01545 | -
L-asparagine reversible transport via proton symport (periplasm) | L-Asparagine [periplasm] + H+ [periplasm] ⇌ L-Asparagine [cytosol] + H+ [cytosol] | several | - | KR76_RS16280 | -
Arsenite transporter via sodium antiport (periplasm) | Arsenite [cytosol] + Sodium [periplasm] → Sodium [cytosol] + Arsenite [periplasm] | several | - | arsB | -
Arsenite efflux via ATP hydrolysis (periplasm) | Arsenite [cytosol] + ATP [cytosol] + H2O [cytosol] → ADP [cytosol] + H+ [cytosol] + Phosphate [cytosol] + Arsenite [periplasm] | several | 3.6.3.16 | KR76_RS23890 | -
L-asparate transport via proton symport (3 H) (periplasm) | L-Aspartate [periplasm] + 3 H+ [periplasm] → L-Aspartate [cytosol] + 3 H+ [cytosol] | several | - | - | -
Butanol transport via proton symport (periplasm) | H+ [periplasm] + Butanol [periplasm] ⇌ H+ [cytosol] + Butanol [cytosol] | several | - | - | -
Butanesulfonate transport via ABC system (periplasm) | ATP [cytosol] + H2O [cytosol] + Butanesulfonate [periplasm] → ADP [cytosol] + Butanesulfonate [cytosol] + H+ [cytosol] + Phosphate [cytosol] | several | - | (KR76_RS06550 and WP_038683672.1 and KR76_RS06555) or (KR76_RS19230 and KR76_RS28395 and KR76_RS19235) | -
Butyrate transport via proton symport, reversible (periplasm) | Butyrate (n-C4:0) [periplasm] + H+ [periplasm] ⇌ Butyrate (n-C4:0) [cytosol] + H+ [cytosol] | several | - | KR76_RS01560 | -
Butyrate transport via sodium symport (periplasm) | Butyrate (n-C4:0) [periplasm] + Sodium [periplasm] → Butyrate (n-C4:0) [cytosol] + Sodium [cytosol] | several | - | KR76_RS01560 | -
Catechol transport via diffusion   periplasm | Catechol [periplasm] ⇌ Catechol [cytosol] | several | - | - | -
L-Cysteinylglycine (Cys-Gly) transport via ABC system (periplasm) | ATP [cytosol] + H2O [cytosol] + Cys-Gly [periplasm] → ADP [cytosol] + Cys-Gly [cytosol] + H+ [cytosol] + Phosphate [cytosol] | several | - | (KR76_RS00930 and KR76_RS09615 and KR76_RS14775 and KR76_RS25295 and KR76_RS17985) or (KR76_RS09615 and KR76_RS14780 and KR76_RS14790 and KR76_RS14775 and KR76_RS25295) or (KR76_RS09615 and KR76_RS14780 and KR76_RS09610 and KR76_RS25295 and KR76_RS17985) or (KR76_RS09615 and KR76_RS14780 and KR76_RS14775 and KR76_RS25295 and KR76_RS17985) or (KR76_RS09615 and WP_038680194.1 and KR76_RS13175 and KR76_RS25295 and KR76_RS17985) or (KR76_RS09615 and WP_038680194.1 and KR76_RS14775 and KR76_RS25295 and KR76_RS17985) or (KR76_RS14780 and KR76_RS25300 and KR76_RS13175 and KR76_RS25295 and KR76_RS17985) | -
CITt kt | Citrate [periplasm] + H+ [periplasm] → Citrate [cytosol] + H+ [cytosol] | several | - | KR76_RS07595 | -
CO2 transporter via diffusion (periplasm) | CO2 [periplasm] ⇌ CO2 [cytosol] | several | - | none (spontaneous) | -
D-carnitine transport via ABC system (periplasm) | ATP [cytosol] + H2O [cytosol] + D-Carnitine [periplasm] → ADP [cytosol] + D-Carnitine [cytosol] + H+ [cytosol] + Phosphate [cytosol] | several | - | - | -
D-carnitine outward transport (H+ antiport) | D-Carnitine [periplasm] + H+ [periplasm] ⇌ D-Carnitine [cytosol] + H+ [cytosol] | several | - | WP_082003838.1 | -
L-carnitine outward transport (H+ antiport) | L-Carnitine [periplasm] + H+ [periplasm] ⇌ L-Carnitine [cytosol] + H+ [cytosol] | several | - | WP_082003838.1 | -
Cytosine transport in via proton symport (periplasm) | Cytosine [periplasm] + H+ [periplasm] → Cytosine [cytosol] + H+ [cytosol] | several | - | codB | -
Crotonobetaine transport via ABC system (periplasm) | ATP [cytosol] + H2O [cytosol] + Crotonobetaine [periplasm] → ADP [cytosol] + Crotonobetaine [cytosol] + H+ [cytosol] + Phosphate [cytosol] | several | - | - | -
Cronobetaine outward transport (H+ antiport) | Crotonobetaine [periplasm] + H+ [periplasm] ⇌ Crotonobetaine [cytosol] + H+ [cytosol] | several | - | WP_082003838.1 | -
Copper transport via ABC system (periplasm) | ATP [cytosol] + H2O [cytosol] + Cu2+ [periplasm] → ADP [cytosol] + Cu2+ [cytosol] + H+ [cytosol] + Phosphate [cytosol] | several | 3.6.3.4 | KR76_RS18970 and KR76_RS18975 and WP_052138860.1 | -
L-cysteine uptake via ABC system (periplasm) | ATP [cytosol] + H2O [cytosol] + L-Cysteine [periplasm] → ADP [cytosol] + L-Cysteine [cytosol] + H+ [cytosol] + Phosphate [cytosol] | several | 3.6.3.21 | WP_038683088.1 and KR76_RS02585 and WP_082003885.1 | -
D-alanine transport in via proton symport (periplasm) | D-Alanine [periplasm] + H+ [periplasm] → D-Alanine [cytosol] + H+ [cytosol] | several | - | - | -
Ethanesulfonate transport via ABC system (periplasm) | ATP [cytosol] + H2O [cytosol] + Ethanesulfonate [periplasm] → ADP [cytosol] + Ethanesulfonate [cytosol] + H+ [cytosol] + Phosphate [cytosol] | several | - | (KR76_RS06550 and WP_038683672.1 and KR76_RS06555) or (KR76_RS19230 and KR76_RS19255 and KR76_RS19235) or (KR76_RS19230 and KR76_RS28395 and KR76_RS19235) | -
Ethanol reversible transport via diffusion (periplasm) | Ethanol [periplasm] ⇌ Ethanol [cytosol] | several | - | none (spontaneous) | -
Fatty-acid--CoA ligase (isobutanoate transport via vectoral Co-A coupling) | ATP [cytosol] + Coenzyme A [cytosol] + H+ [periplasm] + Isobutyrate [periplasm] → AMP [cytosol] + H+ [cytosol] + Diphosphate [cytosol] + Isobutyryl-CoA [cytosol] | several | - | KR76_RS04370 | -
Fatty-acid--CoA ligase (butanoate transport via vectoral Co-A coupling) | ATP [cytosol] + Coenzyme A [cytosol] + Butyrate (n-C4:0) [periplasm] + H+ [periplasm] → AMP [cytosol] + Butanoyl-CoA [cytosol] + H+ [cytosol] + Diphosphate [cytosol] | several | - | KR76_RS04370 | -
Fatty-acid--CoA ligase (isovalerate transport via vectoral Co-A coupling) | ATP [cytosol] + Coenzyme A [cytosol] + H+ [periplasm] + 3-Methylbutanoic acid [periplasm] → AMP [cytosol] + H+ [cytosol] + Diphosphate [cytosol] + Isovaleryl-CoA [cytosol] | several | - | KR76_RS04370 | -
Enterochelin transport2 via ABC system periplasm | ATP [cytosol] + Enterochelin [cytosol] + H2O [cytosol] → ADP [cytosol] + H+ [cytosol] + Phosphate [cytosol] + Enterochelin [periplasm] | several | - | KR76_RS04820 or KR76_RS11505 | -
Enterochelin transport (secretion) | Enterochelin [cytosol] + H+ [periplasm] → H+ [cytosol] + Enterochelin [periplasm] | several | - | KR76_RS26460 | -
D-galactose transport in via proton symport (periplasm) | D-Galactose [periplasm] + H+ [periplasm] → D-Galactose [cytosol] + H+ [cytosol] | several | - | KR76_RS05850 | -
D-gluconate transport via proton symport, reversible (periplasm) | D-Gluconate [periplasm] + H+ [periplasm] ⇌ D-Gluconate [cytosol] + H+ [cytosol] | several | - | KR76_RS05875 | -
D-glucose transport in via proton symport (periplasm) | D-Glucose [periplasm] + H+ [periplasm] → D-Glucose [cytosol] + H+ [cytosol] | several | - | KR76_RS05850 | -
D-glucuronate transport via proton symport, reversible (periplasm) | D-Glucuronate [periplasm] + H+ [periplasm] ⇌ D-Glucuronate [cytosol] + H+ [cytosol] | several | - | - | -
L-glutamine transport via ABC system (periplasm) | ATP [cytosol] + H2O [cytosol] + L-Glutamine [periplasm] → ADP [cytosol] + L-Glutamine [cytosol] + H+ [cytosol] + Phosphate [cytosol] | several | 3.6.3.21 | KR76_RS20300 and WP_082003885.1 | -
Glycine betaine transport via proton symport (periplasm) | Glycine betaine [periplasm] + H+ [periplasm] → Glycine betaine [cytosol] + H+ [cytosol] | several | - | WP_082003838.1 | -
Glycerol transport via channel (periplasm) | Glycerol [cytosol] ⇌ Glycerol [periplasm] | several | - | none (spontaneous) | -
Guanine transport via diffusion (periplasm) | Guanine [periplasm] ⇌ Guanine [cytosol] | several | - | - | -
H2O transport via diffusion (periplasm) | H2O [periplasm] ⇌ H2O [cytosol] | several | - | KR76_RS07030 (can also be spontaneous) | -
Hydrogen transport diffusion (periplasm) | H2 [periplasm] ⇌ H2 [cytosol] | several | - | none (spontaneous) | -
Hexanoate transport via proton symport, reversible (periplasm) | H+ [periplasm] + Hexanoate (n-C6:0) [periplasm] ⇌ H+ [cytosol] + Hexanoate (n-C6:0) [cytosol] | several | - | - | -
L-histidine transport via ABC system (periplasm) | ATP [cytosol] + H2O [cytosol] + L-Histidine [periplasm] → ADP [cytosol] + H+ [cytosol] + L-Histidine [cytosol] + Phosphate [cytosol] | several | 3.6.3.21 | KR76_RS20300 and WP_082003885.1 | -
Hypoxanthine transport (periplasm) | Hypoxanthine [periplasm] ⇌ Hypoxanthine [cytosol] | several | - | - | -
ICITt kt | H+ [periplasm] + Isocitrate [periplasm] ⇌ H+ [cytosol] + Isocitrate [cytosol] | several | - | KR76_RS07595 | -
L-isoleucine transport via ABC system (periplasm) | ATP [cytosol] + H2O [cytosol] + L-Isoleucine [periplasm] → ADP [cytosol] + H+ [cytosol] + L-Isoleucine [cytosol] + Phosphate [cytosol] | several | - | (KR76_RS00455 and KR76_RS11600 and KR76_RS00450 and KR76_RS11595 and KR76_RS11605) or (KR76_RS00745 and KR76_RS11600 and KR76_RS11610 and KR76_RS25195 and KR76_RS11605) or (KR76_RS11600 and KR76_RS11610 and WP_038678432.1 and KR76_RS11595 and KR76_RS11605) or (KR76_RS11600 and KR76_RS11610 and KR76_RS24670 and KR76_RS25195 and KR76_RS11605) or (KR76_RS11610 and WP_038678432.1 and KR76_RS25025 and KR76_RS25190 and KR76_RS00465) | -
Isethionate transport via ABC system (periplasm) | ATP [cytosol] + H2O [cytosol] + Isethionic acid [periplasm] → ADP [cytosol] + H+ [cytosol] + Isethionic acid [cytosol] + Phosphate [cytosol] | several | - | (KR76_RS06550 and WP_038683672.1 and KR76_RS06555) or (KR76_RS19230 and KR76_RS19255 and KR76_RS19235) or (KR76_RS19230 and KR76_RS28395 and KR76_RS19235) | -
Lactose transport via proton aniport (periplasm) | Lactose [cytosol] + H+ [periplasm] → H+ [cytosol] + Lactose [periplasm] | several | - | KR76_RS01545 | -
L-leucine transport via ABC system (periplasm) | ATP [cytosol] + H2O [cytosol] + L-Leucine [periplasm] → ADP [cytosol] + H+ [cytosol] + L-Leucine [cytosol] + Phosphate [cytosol] | several | - | (KR76_RS11600 and KR76_RS11610 and KR76_RS25180 and KR76_RS11605) or (KR76_RS00455 and KR76_RS11600 and KR76_RS00450 and KR76_RS11595 and KR76_RS11605) or (KR76_RS00745 and KR76_RS11600 and KR76_RS11610 and KR76_RS25195 and KR76_RS11605) or (KR76_RS00745 and KR76_RS11600 and KR76_RS11610 and KR76_RS11595 and KR76_RS11605) or (KR76_RS11600 and KR76_RS11610 and WP_038678432.1 and KR76_RS11595 and KR76_RS11605) or (KR76_RS11600 and KR76_RS11610 and KR76_RS24670 and KR76_RS25195 and KR76_RS11605) or (KR76_RS11600 and KR76_RS11610 and KR76_RS24670 and KR76_RS11595 and KR76_RS11605) or (KR76_RS11610 and WP_038678432.1 and KR76_RS25025 and KR76_RS25190 and KR76_RS00465) | -
Methanol reversible transport via diffusion (periplasm) | Methanol [periplasm] ⇌ Methanol [cytosol] | several | - | none (spontaneous) | -
Methanesulfonate transport via ABC system (periplasm) | ATP [cytosol] + H2O [cytosol] + Methanesulfonate [periplasm] → ADP [cytosol] + H+ [cytosol] + Methanesulfonate [cytosol] + Phosphate [cytosol] | several | - | (KR76_RS06550 and WP_038683672.1 and KR76_RS06555) or (KR76_RS19230 and KR76_RS19255 and KR76_RS19235) or (KR76_RS19230 and KR76_RS28395 and KR76_RS19235) | -
Oxalate:Formate antiporter (periplasm) | Formate [cytosol] + Oxalate [periplasm] ⇌ Oxalate [cytosol] + Formate [periplasm] | several | - | - | -
Phosphatidate transport via ABC system (n-C12:0, periplasm) | ATP [cytosol] + H2O [cytosol] + 1,2-didodecanoyl-sn-glycerol 3-phosphate [cytosol] → ADP [cytosol] + H+ [cytosol] + Phosphate [cytosol] + 1,2-didodecanoyl-sn-glycerol 3-phosphate [periplasm] | several | - | KR76_RS04825 or KR76_RS11955 or KR76_RS31170 | -
Phosphatidate transport via ABC system (n-C14:0, periplasm) | ATP [cytosol] + H2O [cytosol] + 1,2-ditetradecanoyl-sn-glycerol 3-phosphate [cytosol] → ADP [cytosol] + H+ [cytosol] + Phosphate [cytosol] + 1,2-ditetradecanoyl-sn-glycerol 3-phosphate [periplasm] | several | - | KR76_RS04825 or KR76_RS11955 or KR76_RS31170 | -
Phosphatidate transport via ABC system (n-C14:1, periplasm) | ATP [cytosol] + H2O [cytosol] + 1,2-ditetradec-7-enoyl-sn-glycerol 3-phosphate [cytosol] → ADP [cytosol] + H+ [cytosol] + Phosphate [cytosol] + 1,2-ditetradec-7-enoyl-sn-glycerol 3-phosphate [periplasm] | several | - | KR76_RS04825 or KR76_RS11955 or KR76_RS31170 | -
Phosphatidate transport via ABC system (n-C16:0, periplasm) | ATP [cytosol] + H2O [cytosol] + 1,2-dihexadecanoyl-sn-glycerol 3-phosphate [cytosol] → ADP [cytosol] + H+ [cytosol] + Phosphate [cytosol] + 1,2-dihexadecanoyl-sn-glycerol 3-phosphate [periplasm] | several | - | KR76_RS04825 or KR76_RS11955 or KR76_RS31170 | -
Phosphatidate transport via ABC system (n-C16:1, periplasm) | ATP [cytosol] + H2O [cytosol] + 1,2-dihexadec-9-enoyl-sn-glycerol 3-phosphate [cytosol] → ADP [cytosol] + H+ [cytosol] + Phosphate [cytosol] + 1,2-dihexadec-9-enoyl-sn-glycerol 3-phosphate [periplasm] | several | - | KR76_RS04825 or KR76_RS11955 or KR76_RS31170 | -
Phosphatidate transport via ABC system (n-C18:1, periplasm) | ATP [cytosol] + H2O [cytosol] + 1,2-dioctadec-11-enoyl-sn-glycerol 3-phosphate [cytosol] → ADP [cytosol] + H+ [cytosol] + Phosphate [cytosol] + 1,2-dioctadec-11-enoyl-sn-glycerol 3-phosphate [periplasm] | several | - | KR76_RS04825 or KR76_RS11955 or KR76_RS31170 | -
Phenylacetaldehyde reversible transport via proton symport (periplasm) | H+ [periplasm] + Phenylacetaldehyde [periplasm] ⇌ H+ [cytosol] + Phenylacetaldehyde [cytosol] | several | - | - | -
Phosphatidylethanolamine transport via ABC system (n-C12:0, periplasm) | ATP [cytosol] + H2O [cytosol] + Phosphatidylethanolamine (didodecanoyl, n-C12:0) [cytosol] → ADP [cytosol] + H+ [cytosol] + Phosphate [cytosol] + Phosphatidylethanolamine (didodecanoyl, n-C12:0) [periplasm] | several | - | KR76_RS04825 or KR76_RS11955 or KR76_RS31170 | -
Phosphatidylethanolamine transport via ABC system (n-C14:0, periplasm) | ATP [cytosol] + H2O [cytosol] + Phosphatidylethanolamine (ditetradecanoyl, n-C14:0) [cytosol] → ADP [cytosol] + H+ [cytosol] + Phosphate [cytosol] + Phosphatidylethanolamine (ditetradecanoyl, n-C14:0) [periplasm] | several | - | KR76_RS04825 or KR76_RS11955 or KR76_RS31170 | -
Phosphatidylethanolamine transport via ABC system (n-C14:1, periplasm) | ATP [cytosol] + H2O [cytosol] + Phosphatidylethanolamine (ditetradec-7-enoyl, n-C14:1) [cytosol] → ADP [cytosol] + H+ [cytosol] + Phosphate [cytosol] + Phosphatidylethanolamine (ditetradec-7-enoyl, n-C14:1) [periplasm] | several | - | KR76_RS04825 or KR76_RS11955 or KR76_RS31170 | -
Phosphatidylethanolamine transport via ABC system (n-C16:0, periplasm) | ATP [cytosol] + H2O [cytosol] + Phosphatidylethanolamine (dihexadecanoyl, n-C16:0) [cytosol] → ADP [cytosol] + H+ [cytosol] + Phosphate [cytosol] + Phosphatidylethanolamine (dihexadecanoyl, n-C16:0) [periplasm] | several | - | KR76_RS04825 or KR76_RS11955 or KR76_RS31170 | -
Phosphatidylethanolamine transport via ABC system (n-C16:1, periplasm) | ATP [cytosol] + H2O [cytosol] + Phosphatidylethanolamine (dihexadec-9enoyl, n-C16:1) [cytosol] → ADP [cytosol] + H+ [cytosol] + Phosphate [cytosol] + Phosphatidylethanolamine (dihexadec-9enoyl, n-C16:1) [periplasm] | several | - | KR76_RS04825 or KR76_RS11955 or KR76_RS31170 | -
Phosphatidylethanolamine transport via ABC system (n-C18:0, periplasm) | ATP [cytosol] + H2O [cytosol] + Phosphatidylethanolamine (dioctadecanoyl, n-C18:0) [cytosol] → ADP [cytosol] + H+ [cytosol] + Phosphate [cytosol] + Phosphatidylethanolamine (dioctadecanoyl, n-C18:0) [periplasm] | several | - | KR76_RS04825 or KR76_RS11955 or KR76_RS31170 | -
Phosphatidylethanolamine transport via ABC system (n-C18:1, periplasm) | ATP [cytosol] + H2O [cytosol] + Phosphatidylethanolamine (dioctadec-11-enoyl, n-C18:1) [cytosol] → ADP [cytosol] + H+ [cytosol] + Phosphate [cytosol] + Phosphatidylethanolamine (dioctadec-11-enoyl, n-C18:1) [periplasm] | several | - | KR76_RS04825 or KR76_RS11955 or KR76_RS31170 | -
Phosphatidylglycerol transport via ABC system (n-C12:0, periplasm) | ATP [cytosol] + H2O [cytosol] + Phosphatidylglycerol (didodecanoyl, n-C12:0) [cytosol] → ADP [cytosol] + H+ [cytosol] + Phosphate [cytosol] + Phosphatidylglycerol (didodecanoyl, n-C12:0) [periplasm] | several | - | KR76_RS04825 or KR76_RS11955 or KR76_RS31170 | -
Phosphatidylglycerol transport via ABC system (n-C14:0, periplasm) | ATP [cytosol] + H2O [cytosol] + Phosphatidylglycerol (ditetradecanoyl, n-C14:0) [cytosol] → ADP [cytosol] + H+ [cytosol] + Phosphate [cytosol] + Phosphatidylglycerol (ditetradecanoyl, n-C14:0) [periplasm] | several | - | KR76_RS04825 or KR76_RS11955 or KR76_RS31170 | -
Phosphatidylglycerol transport via ABC system (n-C14:1, periplasm) | ATP [cytosol] + H2O [cytosol] + Phosphatidylglycerol (ditetradec-7-enoyl, n-C14:1) [cytosol] → ADP [cytosol] + H+ [cytosol] + Phosphate [cytosol] + Phosphatidylglycerol (ditetradec-7-enoyl, n-C14:1) [periplasm] | several | - | KR76_RS04825 or KR76_RS11955 or KR76_RS31170 | -
Phosphatidylglycerol transport via ABC system (n-C16:0, periplasm) | ATP [cytosol] + H2O [cytosol] + Phosphatidylglycerol (dihexadecanoyl, n-C16:0) [cytosol] → ADP [cytosol] + H+ [cytosol] + Phosphate [cytosol] + Phosphatidylglycerol (dihexadecanoyl, n-C16:0) [periplasm] | several | - | KR76_RS04825 or KR76_RS11955 or KR76_RS31170 | -
Phosphatidylglycerol transport via ABC system (n-C16:1, periplasm) | ATP [cytosol] + H2O [cytosol] + Phosphatidylglycerol (dihexadec-9-enoyl, n-C16:1) [cytosol] → ADP [cytosol] + H+ [cytosol] + Phosphate [cytosol] + Phosphatidylglycerol (dihexadec-9-enoyl, n-C16:1) [periplasm] | several | - | KR76_RS04825 or KR76_RS11955 or KR76_RS31170 | -
Phosphatidylglycerol transport via ABC system (n-C18:0, periplasm) | ATP [cytosol] + H2O [cytosol] + Phosphatidylglycerol (dioctadecanoyl, n-C18:0) [cytosol] → ADP [cytosol] + H+ [cytosol] + Phosphate [cytosol] + Phosphatidylglycerol (dioctadecanoyl, n-C18:0) [periplasm] | several | - | KR76_RS04825 or KR76_RS11955 or KR76_RS31170 | -
Phosphatidylglycerol transport via ABC system (n-C18:1, periplasm) | ATP [cytosol] + H2O [cytosol] + Phosphatidylglycerol (dioctadec-11-enoyl, n-C18:1) [cytosol] → ADP [cytosol] + H+ [cytosol] + Phosphate [cytosol] + Phosphatidylglycerol (dioctadec-11-enoyl, n-C18:1) [periplasm] | several | - | KR76_RS04825 or KR76_RS11955 or KR76_RS31170 | -
Phosphatidylglycerophosphate transport via ABC system (n-C16:0, periplasm) | ATP [cytosol] + H2O [cytosol] + Phosphatidylglycerophosphate (dihexadecanoyl, n-C16:0) [cytosol] → ADP [cytosol] + H+ [cytosol] + Phosphate [cytosol] + Phosphatidylglycerophosphate (dihexadecanoyl, n-C16:0) [periplasm] | several | - | KR76_RS04825 or KR76_RS11955 or KR76_RS31170 | -
Inorganic diphosphatase (one proton translocation) (periplasm) | H2O [cytosol] + Diphosphate [cytosol] → 2 Phosphate [cytosol] + H+ [periplasm] | several | 3.6.1.1 | KR76_RS01655 | -
H+/Propionate symporter (periplasm) | H+ [periplasm] + Propionate (n-C3:0) [periplasm] → H+ [cytosol] + Propionate (n-C3:0) [cytosol] | several | - | KR76_RS01560 | -
Na+/Propionate symporter (periplasm) | Sodium [periplasm] + Propionate (n-C3:0) [periplasm] → Sodium [cytosol] + Propionate (n-C3:0) [cytosol] | several | - | KR76_RS01560 | -
L-Prolinylglycine (Pro-Gly) transport via ABC system (periplasm) | ATP [cytosol] + H2O [cytosol] + L-Prolinylglycine [periplasm] → ADP [cytosol] + H+ [cytosol] + Phosphate [cytosol] + L-Prolinylglycine [cytosol] | several | - | (KR76_RS00930 and KR76_RS09615 and KR76_RS14775 and KR76_RS25295 and KR76_RS17985) or (KR76_RS09615 and KR76_RS14780 and KR76_RS14790 and KR76_RS14775 and KR76_RS25295) or (KR76_RS09615 and KR76_RS14780 and KR76_RS09610 and KR76_RS25295 and KR76_RS17985) or (KR76_RS09615 and KR76_RS14780 and KR76_RS14775 and KR76_RS25295 and KR76_RS17985) or (KR76_RS09615 and WP_038680194.1 and KR76_RS13175 and KR76_RS25295 and KR76_RS17985) or (KR76_RS09615 and WP_038680194.1 and KR76_RS14775 and KR76_RS25295 and KR76_RS17985) or (KR76_RS14780 and KR76_RS25300 and KR76_RS13175 and KR76_RS25295 and KR76_RS17985) | -
L-proline reversible transport via proton symport (periplasm) | H+ [periplasm] + L-Proline [periplasm] ⇌ H+ [cytosol] + L-Proline [cytosol] | several | - | WP_082003838.1 | -
Na+/Proline-L symporter (periplasm) | Sodium [periplasm] + L-Proline [periplasm] → Sodium [cytosol] + L-Proline [cytosol] | several | - | WP_038685289.1 | -
Putrescine transport via ABC system (periplasm) | ATP [cytosol] + H2O [cytosol] + Putrescine [periplasm] → ADP [cytosol] + H+ [cytosol] + Phosphate [cytosol] + Putrescine [cytosol] | several | 3.6.3.31 | KR76_RS17675 or (KR76_RS17680 and KR76_RS17690 and WP_038684789.1 and KR76_RS17675) or (KR76_RS26845 and KR76_RS26855 and KR76_RS26860 and KR76_RS26850) | -
Putrescine transport in via proton symport | H+ [periplasm] + Putrescine [periplasm] → H+ [cytosol] + Putrescine [cytosol] | several | - | KR76_RS04680 | -
Pyridoxamine import | Pyridoxamine [periplasm] → Pyridoxamine [cytosol] | several | - | - | -
Pyruvate reversible transport via proton symport (periplasm) | H+ [periplasm] + Pyruvate [periplasm] ⇌ H+ [cytosol] + Pyruvate [cytosol] | several | - | KR76_RS01560 | -
Pyruvate transport via sodium symport | Sodium [periplasm] + Pyruvate [periplasm] → Sodium [cytosol] + Pyruvate [cytosol] | several | - | KR76_RS01560 | -
D-ribose transport via ABC system (periplasm) | ATP [cytosol] + H2O [cytosol] + D-Ribose [periplasm] → ADP [cytosol] + H+ [cytosol] + Phosphate [cytosol] + D-Ribose [cytosol] | several | 3.6.3.17 | KR76_RS07730 | -
Salmochelin S4 transport via ABC system periplasm | ATP [cytosol] + H2O [cytosol] + Salmochelin-S4 [cytosol] → ADP [cytosol] + H+ [cytosol] + Phosphate [cytosol] + Salmochelin-S4 [periplasm] | several | - | KR76_RS04820 or KR76_RS11505 | -
Shikimate transport in via proton symport (periplasm) | H+ [periplasm] + Shikimate [periplasm] → H+ [cytosol] + Shikimate [cytosol] | several | - | KR76_RS13735 or KR76_RS21710 | -
Sulfoacetate transport via ABC system (periplasm) | ATP [cytosol] + H2O [cytosol] + Sulfoacetate [periplasm] → ADP [cytosol] + H+ [cytosol] + Phosphate [cytosol] + Sulfoacetate [cytosol] | several | - | KR76_RS19230 and KR76_RS28395 and KR76_RS19235 | -
D Tartrate facilitated transport periplasm | D-tartrate [periplasm] ⇌ D-tartrate [cytosol] | several | - | - | -
Taurine transport via ABC system (periplasm) | ATP [cytosol] + H2O [cytosol] + Taurine [periplasm] → ADP [cytosol] + H+ [cytosol] + Phosphate [cytosol] + Taurine [cytosol] | several | 3.6.3.36 | (KR76_RS06550 and WP_038683672.1 and KR76_RS06555) or (KR76_RS19230 and KR76_RS19255 and KR76_RS19235) | -
Toluene transport via diffusion | Toluene [periplasm] ⇌ Toluene [cytosol] | several | - | - | -
Uracil transport in via proton symport (periplasm) | H+ [periplasm] + Uracil [periplasm] → H+ [cytosol] + Uracil [cytosol] | several | - | KR76_RS26645 or WP_038683751.1 | -
L-valine transport via ABC system (periplasm) | ATP [cytosol] + H2O [cytosol] + L-Valine [periplasm] → ADP [cytosol] + H+ [cytosol] + Phosphate [cytosol] + L-Valine [cytosol] | several | - | (KR76_RS00455 and KR76_RS11600 and KR76_RS00450 and KR76_RS11595 and KR76_RS11605) or (KR76_RS00745 and KR76_RS11600 and KR76_RS11610 and KR76_RS25195 and KR76_RS11605) or (KR76_RS11600 and KR76_RS11610 and WP_038678432.1 and KR76_RS11595 and KR76_RS11605) or (KR76_RS11600 and KR76_RS11610 and KR76_RS24670 and KR76_RS25195 and KR76_RS11605) or (KR76_RS11610 and WP_038678432.1 and KR76_RS25025 and KR76_RS25190 and KR76_RS00465) | -
L-arginine transport via ABC system (periplasm) | ATP [cytosol] + H2O [cytosol] + L-Arginine [periplasm] → ADP [cytosol] + L-Arginine [cytosol] + H+ [cytosol] + Phosphate [cytosol] | several | 3.6.3.21 | KR76_RS20300 and WP_082003885.1 | -
Arginine/agmatine antiport (periplasm) | Agmatine [cytosol] + L-Arginine [periplasm] ⇌ L-Arginine [cytosol] + Agmatine [periplasm] | several | - | KR76_RS16010 | -
L-arginine transport out via proton antiport (cytoplasm to periplasm) | L-Arginine [cytosol] + H+ [periplasm] → H+ [cytosol] + L-Arginine [periplasm] | several | - | KR76_RS20875 | -
Arsenate reversible transport via symport (periplasm) | H+ [periplasm] + Arsenate [periplasm] ⇌ Arsenate [cytosol] + H+ [cytosol] | several | - | KR76_RS22945 | -
Arsenate transporter via sodium antiport (periplasm) | Arsenate [cytosol] + Sodium [periplasm] → Sodium [cytosol] + Arsenate [periplasm] | several | - | arsB | -
D-arabinose transport via proton symport (periplasm) | H+ [periplasm] + D Arabinose [periplasm] → H+ [cytosol] + D Arabinose [cytosol] | several | - | - | -
D-arabinose transport via proton antiport (periplasm) | H+ [periplasm] + D Arabinose [cytosol] → H+ [cytosol] + D Arabinose [periplasm] | several | - | KR76_RS01545 or KR76_RS08610 | -
Glutathione export via ABC system (cytoplasm to periplasm) | ATP [cytosol] + Reduced glutathione [cytosol] + H2O [cytosol] → ADP [cytosol] + H+ [cytosol] + Phosphate [cytosol] + Reduced glutathione [periplasm] | several | - | - | -
Reduced glutathione via ABC system (periplasm) | ATP [cytosol] + H2O [cytosol] + Reduced glutathione [periplasm] → ADP [cytosol] + Reduced glutathione [cytosol] + H+ [cytosol] + Phosphate [cytosol] | several | - | (KR76_RS25300 and KR76_RS26525 and KR76_RS00925 and KR76_RS00940) or (KR76_RS25300 and KR76_RS26525 and KR76_RS25295 and KR76_RS00940) | -
L-lysine transport via ABC system (periplasm) | ATP [cytosol] + H2O [cytosol] + L-Lysine [periplasm] → ADP [cytosol] + H+ [cytosol] + L-Lysine [cytosol] + Phosphate [cytosol] | several | 3.6.3.21 | KR76_RS20300 and WP_082003885.1 | -
L-lysine transport out via proton antiport (cytoplasm to periplasm) | L-Lysine [cytosol] + H+ [periplasm] → H+ [cytosol] + L-Lysine [periplasm] | several | - | KR76_RS20610 or KR76_RS20875 | -
Melibiose transport in via symport (periplasm) | H+ [periplasm] + Melibiose [periplasm] → H+ [cytosol] + Melibiose [cytosol] | several | - | WP_082003766.1 | -
Melibiose transport in via antiport (periplasm) | Melibiose [cytosol] + H+ [periplasm] → H+ [cytosol] + Melibiose [periplasm] | several | - | KR76_RS01545 | -
Spermidine transport via ABC system (periplasm) | ATP [cytosol] + H2O [cytosol] + Spermidine [periplasm] → ADP [cytosol] + H+ [cytosol] + Phosphate [cytosol] + Spermidine [cytosol] | several | 3.6.3.31 | (KR76_RS17680 and KR76_RS17690 and WP_038684789.1 and KR76_RS17675) or (KR76_RS26845 and KR76_RS26855 and KR76_RS26860 and KR76_RS26850) | -
Spermidine transport out via proton antiport (periplasm) | Spermidine [cytosol] + H+ [periplasm] → H+ [cytosol] + Spermidine [periplasm] | several | - | KR76_RS04830 | -
L-threonine transport via ABC system (periplasm) | ATP [cytosol] + H2O [cytosol] + L-Threonine [periplasm] → ADP [cytosol] + H+ [cytosol] + Phosphate [cytosol] + L-Threonine [cytosol] | several | - | (KR76_RS00745 and KR76_RS11600 and KR76_RS11610 and KR76_RS25195 and KR76_RS11605) or (KR76_RS11600 and KR76_RS11610 and WP_038678432.1 and KR76_RS11595 and KR76_RS11605) or (KR76_RS11600 and KR76_RS11610 and KR76_RS24670 and KR76_RS25195 and KR76_RS11605) | -
L-threonine efflux transport via proton antiport (periplasm) | L-Threonine [cytosol] + H+ [periplasm] → H+ [cytosol] + L-Threonine [periplasm] | several | - | KR76_RS19295 | -

Subsystem: Transport, Inner Membrane